Nitrogen metabolism - Cobetia sp. AM6
KEGG pathway cobe00910
Organism: Cobetia sp. AM6 (Prokaryotes > Bacteria > other Gammaproteobacteria > Cobetia)
The steps and any description are KEGG's general ones. This genome's genes are matched to them by orthology.
Class: Metabolism > Energy metabolism

[Assimilatory nitrate reduction, nitrate => ammonia (module M00531, partly present)]
(1) Nitrate <=> Nitrite. Nitrite + Acceptor + H2O <=> Nitrate + Reduced acceptor (R00798, EC 1.7.99.-). Catalysed by assimilatory nitrate reductase catalytic subunit: narB (CLAM6_30290).
(2) Nitrite => Ammonia. Ammonia + 3 NAD+ + 2 H2O <=> Nitrite + 3 NADH + 3 H+ (R00787, EC 1.7.1.15, 1.7.1.4). Catalysed by nitrite reductase (NADH) large subunit: nirB (CLAM6_30310); nitrite reductase (NADH) small subunit: nirD (CLAM6_30320); nitrite reductase [NAD(P)H] large subunit: CLAM6_30300. Alternatively: Ammonia + 3 NADP+ + 2 H2O <=> Nitrite + 3 NADPH + 3 H+ (R00789, EC 1.7.1.4). Catalysed by nitrite reductase [NAD(P)H] large subunit: CLAM6_30300.

[Further reactions]
- Ammonia => L-Glutamine. ATP + L-Glutamate + Ammonia <=> ADP + Orthophosphate + L-Glutamine (R00253, EC 6.3.1.2). Catalysed by glutamine synthetase: CLAM6_06630, spuI (CLAM6_06660), CLAM6_14370, glnA (CLAM6_34060).
- L-Glutamate <=> Ammonia. L-Glutamate + NAD+ + H2O <=> 2-Oxoglutarate + Ammonia + NADH + H+ (R00243, EC 1.4.1.2). Catalysed by glutamate dehydrogenase: gdhB (CLAM6_28500).
- L-Glutamate <=> Ammonia. L-Glutamate + NADP+ + H2O <=> 2-Oxoglutarate + Ammonia + NADPH + H+ (R00248, EC 1.4.1.13). Catalysed by glutamate synthase (NADPH) large chain: gltB (CLAM6_31050); glutamate synthase (NADPH) small chain: gltD (CLAM6_31040).
- L-Glutamine => L-Glutamate. 2 L-Glutamate + NADP+ <=> L-Glutamine + 2-Oxoglutarate + NADPH + H+ (R00114, EC 1.4.1.13). Catalysed by glutamate synthase (NADPH) large chain: gltB; glutamate synthase (NADPH) small chain: gltD.
- CO2 => HCO3-. HCO3- + H+ <=> CO2 + H2O (R10092, EC 4.2.1.1). Catalysed by carbonic anhydrase: CLAM6_17170; carbonic anhydrase: CLAM6_16290.
- 2-Nitropropane => Nitrite. Ethylnitronate + Oxygen + Reduced FMN <=> Acetaldehyde + Nitrite + FMN + H2O (R00025, EC 1.13.12.16). Catalysed by nitronate monooxygenase: CLAM6_21910.

[Other genes on the map]
- crnA (CLAM6_04200): MFS transporter [K02575]
